One subsystem of EMBL GEMs Halonatronum saccharophilum DSM 13868, a genome-scale metabolic model of Halonatronum saccharophilum DSM 13868: 10 reactions and 7 genes.
The model file names no subsystems; reactions are grouped by the subsystem or pathway that their identifiers have in BiGG, VMH, KEGG or MetaCyc, so a group may be only a fragment of its pathway.

1. Alkaline phosphatase  Dihydroneopterin, EC 3.1.3.1
   2-Amino-4-hydroxy-6-(erythro-1,2,3-trihydroxypropyl)dihydropteridine triphosphate + 3 H2O → Dihydroneopterin + 2 H+ + 3 Phosphate  (cytosol)
   Genes: WP_027339849.1

2. Dihydrofolate reductase
   7,8-Dihydrofolate + Nicotinamide adenine dinucleotide phosphate ⇌ Nicotinamide adenine dinucleotide phosphate - reduced + Folate  (cytosol)
   Genes: WP_027339272.1

3. Formate-tetrahydrofolate ligase, EC 6.3.4.3
   ATP + Formate + 5,6,7,8-Tetrahydrofolate → 10-Formyltetrahydrofolate + ADP + Phosphate  (cytosol)
   Genes: WP_027339866.1 or WP_027340055.1

4. Methenyltetrahydrofolate cyclohydrolase, EC 3.5.4.9
   H2O + 5,10-Methenyltetrahydrofolate ⇌ 10-Formyltetrahydrofolate + H+  (cytosol)
   Genes: WP_027339866.1 or WP_027340055.1

5. Glycolaldehyde dehydrogenase, EC 1.2.1.21
   Glycolaldehyde + H2O + Nicotinamide adenine dinucleotide → Glycolate + 2 H+ + Nicotinamide adenine dinucleotide - reduced  (cytosol)

6. 2-amino-4-hydroxy-6-hydroxymethyldihydropteridine diphosphokinase
   ATP + 2 Amino 4 hydroxy 6 hydroxymethyl 7 8 dihydropteridine → AMP + H+ + 2 Amino 4 hydroxy 6 hydroxymethyl 7 8 dihydropteridine diphosphate  (cytosol)
   Genes: WP_035571952.1

7. Dihydropteroate synthase, EC 2.5.1.15
   4-Aminobenzoate + 2 Amino 4 hydroxy 6 hydroxymethyl 7 8 dihydropteridine diphosphate → Dihydropteroate + Diphosphate  (cytosol)
   Genes: WP_027340840.1

8. Methylenetetrahydrofolate dehydrogenase (NADP), EC 1.5.1.5
   5,10-Methylenetetrahydrofolate + Nicotinamide adenine dinucleotide phosphate ⇌ 5,10-Methenyltetrahydrofolate + Nicotinamide adenine dinucleotide phosphate - reduced  (cytosol)
   Genes: WP_027340055.1

9. Methylenetetrahydrofolate dehydrogenase  NAD, EC 1.5.1.15
   5,10-Methylenetetrahydrofolate + Nicotinamide adenine dinucleotide → 5,10-Methenyltetrahydrofolate + Nicotinamide adenine dinucleotide - reduced  (cytosol)
   Genes: WP_027340055.1

10. 5 10 methylenetetrahydrofolatereductase  NADPH, EC 1.5.1.20
   2 H+ + 5,10-Methylenetetrahydrofolate + Nicotinamide adenine dinucleotide phosphate - reduced → 5-Methyltetrahydrofolate + Nicotinamide adenine dinucleotide phosphate  (cytosol)
   Genes: WP_027340293.1

Genes: WP_027339849.1, WP_027339272.1, WP_027340840.1, WP_027339866.1, WP_027340055.1, WP_035571952.1, WP_027340293.1

Subsystem: Folate Metabolism